cardiolipin biosynthesis II

Organism: Oryza glaberrima
Source: OglaberrimaCyc enzyme list, placed on PMN pathways by enzyme name (computationally predicted pathway/genome database)

Steps:
1. a CDP-diacylglycerol + sn-glycerol 3-phosphate => CMP + a phosphatidylglycerophosphate + H+ (EC 2.7.8.5; PHOSPHAGLYPSYN-RXN)
   enzyme: phosphatidylglycerophosphate synthase, encoded by ORGLA01G0275700
2. a phosphatidylglycerophosphate + H2O => a phosphatidylglycerol + phosphate (EC 3.1.3.27; PGPPHOSPHA-RXN)
   enzyme: phosphatidylglycerophosphatase, encoded by ORGLA01G0277800
3. a CDP-diacylglycerol + a phosphatidylglycerol => a cardiolipin + CMP + H+ (EC 2.7.8.41; RXN-8141)
   enzyme: cardiolipin synthase, encoded by ORGLA03G0125300

Genes (3): ORGLA01G0275700, ORGLA01G0277800, ORGLA03G0125300

Identifier: PWY-5269
Pathway class: Cardiolipin Biosynthesis
Linked pathways: a CDP-diacylglycerol -> CDP-diacylglycerol biosynthesis I
Evidence in the reference record: computational

Summary (from the reference record of this pathway):
a cardiolipin is an anionic membrane phospholipid. Along with phosphatidylglycerol, the anionic lipids are important for the biogenesis and function of membranes. Cardiolipin is present in the plasma membrane of bacteria and in the mitochondrial membrane in eukaryotes. A main difference exists between bacterial and eukaryotic cardiolipin biosynthesis; In bacteria cardiolipin is formed by the condensation of two molecules of a phosphatidylglycerol, while in eukaryotes it is formed from one molecule of a CDP-diacylglycerol and one molecule of a phosphatidylglycerol. In all eukaryotes, cardiolipin biosynthesis occurs in the inner mitochondrial membrane [PMID 15811335]. In mung bean mitochondria, the phosphatidylglycerolphosphate phosphatase activity is much higher than the phosphatidylglycerolphosphate synthase activity, resulting in a quick turn over of phosphatidylglycerolphosphate to phosphatidylglycerol [PMID 12232283]. In fact, phosphatidylglycerolphosphate is not detected in mitochondrial membranes of mung beans. It is noteworthy that, in addition to being synthesized in mitochondria, phosphatidylglycerol may also be imported from the endoplasmic reticulum to serve as the cardiolipin precursor [PMID 12609031]. The reaction catalyzed by phosphatidylglycerolphosphate synthase is the rate-limiting step of cardiolipin biosynthesis.
